EMBL GEMs Sanguibacter keddieii DSM 10542: Histidine metabolism
Organism: Sanguibacter keddieii DSM 10542
10 reactions and 10 genes.
The model file names no subsystems; reactions are grouped by the subsystem or pathway that their identifiers have in BiGG, VMH, KEGG or MetaCyc, so a group may be only a fragment of its pathway.

- ATP + Alpha-D-Ribose 5-phosphate <-> AMP + H+ + 5-Phospho-alpha-D-ribose 1-diphosphate in the cytosol. Phosphoribosylpyrophosphate synthetase (EC 2.7.6.1), encoded by WP_012867986.1.
- ATP + 5-Phospho-alpha-D-ribose 1-diphosphate -> Diphosphate + 1-(5-Phosphoribosyl)-ATP in the cytosol. ATP phosphoribosyltransferase (EC 2.4.2.17), encoded by WP_012866814.1.
- H2O + 1-(5-Phosphoribosyl)-ATP -> H+ + Diphosphate + 1-(5-Phosphoribosyl)-AMP in the cytosol. Phosphoribosyl-ATP pyrophosphatase (EC 3.6.1.31), encoded by WP_012866813.1.
- H2O + 1-(5-Phosphoribosyl)-AMP -> 1-(5-Phosphoribosyl)-5-[(5-phosphoribosylamino)methylideneamino]imidazole-4-carboxamide in the cytosol. Phosphoribosyl-AMP cyclohydrolase (EC 3.5.4.19), encoded by WP_012867070.1.
- 1-(5-Phosphoribosyl)-5-[(5-phosphoribosylamino)methylideneamino]imidazole-4-carboxamide <-> 5-[(5-phospho-1-deoxyribulos-1-ylamino)methylideneamino]-1-(5-phosphoribosyl)imidazole-4-carboxamide in the cytosol. 1-(5-phosphoribosyl)-5-[(5-phosphoribosylamino)methylideneamino)imidazole-4-carboxamide isomerase (EC 5.3.1.16), encoded by WP_012867235.1.
- L-Glutamine + 5-[(5-phospho-1-deoxyribulos-1-ylamino)methylideneamino]-1-(5-phosphoribosyl)imidazole-4-carboxamide -> 5-Amino-1-(5-Phospho-D-ribosyl)imidazole-4-carboxamide + D-erythro-1-(Imidazol-4-yl)glycerol 3-phosphate + L-Glutamate + H+ in the cytosol. Imidazole-glycerol-3-phosphate synthase (EC 4.1.3.-), encoded by WP_012867074.1.
- D-erythro-1-(Imidazol-4-yl)glycerol 3-phosphate -> H2O + 3-(Imidazol-4-yl)-2-oxopropyl phosphate in the cytosol. Imidazoleglycerol-phosphate dehydratase (EC 4.2.1.19), encoded by WP_012867238.1.
- L-Glutamate + 3-(Imidazol-4-yl)-2-oxopropyl phosphate -> 2-Oxoglutarate + L-Histidinol phosphate in the cytosol. Histidinol-phosphate transaminase (EC 2.6.1.9), encoded by WP_012867239.1 or WP_012868547.1.
- H2O + L-Histidinol phosphate -> L-Histidinol + Phosphate in the cytosol. Histidinol-phosphatase (EC 3.1.3.15), no gene assigned.
- H2O + L-Histidinol + 2 NAD+ -> 3 H+ + L-Histidine + 2 NADH in the cytosol. Histidinol dehydrogenase (EC 1.1.1.23), encoded by WP_012867249.1.

Genes: WP_012866814.1, WP_012867249.1, WP_012867239.1, WP_012868547.1, WP_012867074.1, WP_012867238.1, WP_012867070.1, WP_012866813.1, WP_012867235.1, WP_012867986.1